Organism: Arabidopsis lyrata
Source: AlyrataCyc enzyme list, placed on PMN pathways by enzyme name (computationally predicted pathway/genome database)

Steps:
1. a dolichyl phosphate + UDP-N-acetyl-α-D-glucosamine => N-acetyl-α-D-glucosaminyl-diphosphodolichol + UMP (EC 2.7.8.15)
   no enzyme is linked to this step in the database
2. N-acetyl-α-D-glucosaminyl-diphosphodolichol + UDP-N-acetyl-α-D-glucosamine => N-acetyl-β-D-glucosaminyl-(1→4)-N-acetyl-α-D-glucosaminyl-diphosphodolichol + H+ + UDP (EC 2.4.1.141)
   enzyme: N-acetylglucosaminyldiphosphodolichol N-acetylglucosaminyltransferase, encoded by AL7G38020
3. N-acetyl-β-D-glucosaminyl-(1→4)-N-acetyl-α-D-glucosaminyl-diphosphodolichol + GDP-α-D-mannose => β-D-Man-(1→4)-β-D-GlcNAc-(1→4)-α-D-GlcNAc-diphosphodolichol + H+ + GDP (EC 2.4.1.142)
   enzyme: chitobiosyldiphosphodolichol beta-mannosyltransferase, encoded by AL6G51100, AL6G51070, AL1G28740
4. β-D-Man-(1→4)-β-D-GlcNAc-(1→4)-α-D-GlcNAc-diphosphodolichol + GDP-α-D-mannose => α-D-Man-(1→3)-β-D-Man-(1→4)-β-D-GlcNAc-(1→4)-α-D-GlcNAc-diphosphodolichol + H+ + GDP (EC 2.4.1.132)
   enzyme: GDP-Man:Man1GlcNAc2-PP-dolichol alpha-1,3-mannosyltransferase, encoded by AL1G32430, AL2G39200, AL1G29100
5. α-D-Man-(1→3)-β-D-Man-(1→4)-β-D-GlcNAc-(1→4)-α-D-GlcNAc-diphosphodolichol + GDP-α-D-mannose => α-D-Man-(1→3)-[α-D-Man-(1→6)]-α-D-Man-(1→4)-β-D-GlcNAc-(1→4)-α-D-GlcNAc-diphosphodolichol + H+ + GDP (EC 2.4.1.257)
   enzyme: GDP-Man:Man2GlcNAc2-PP-dolichol alpha-1,6-mannosyltransferase, encoded by AL1G32430, AL2G39200, AL1G29100
6. α-D-Man-(1→3)-[α-D-Man-(1→6)]-α-D-Man-(1→4)-β-D-GlcNAc-(1→4)-α-D-GlcNAc-diphosphodolichol + 2 GDP-α-D-mannose => α-D-Man-(1→2)-α-D-Man-(1→2)-α-D-Man-(1→3)-[α-D-Man-(1→6)]-β-D-Man-(1→4)-β-D-GlcNAc-(1→4)-α-D-GlcNAc-diphosphodolichol + 2 GDP + 2 H+ (EC 2.4.1.131)
   enzyme: DP-Man:Man3GlcNAc2-PP-dolichol alpha-1,2-mannosyltransferase, encoded by AL6G16370, AL3G43650, AL4G37920, AL1G26890, AL108U10020
7. α-D-Man-(1→2)-α-D-Man-(1→2)-α-D-Man-(1→3)-[α-D-Man-(1→6)]-β-D-Man-(1→4)-β-D-GlcNAc-(1→4)-α-D-GlcNAc-diphosphodolichol [in] => α-D-Man-(1→2)-α-D-Man-(1→2)-α-D-Man-(1→3)-[α-D-Man-(1→6)]-β-D-Man-(1→4)-β-D-GlcNAc-(1→4)-α-D-GlcNAc-diphosphodolichol [out]
   no enzyme is linked to this step in the database
8. GDP-α-D-mannose + a dolichyl phosphate => a dolichyl β-D-mannosyl phosphate + GDP (EC 2.4.1.83)
   no enzyme is linked to this step in the database
9. a dolichyl β-D-mannosyl phosphate [in] => a dolichyl β-D-mannosyl phosphate [out]
   no enzyme is linked to this step in the database
10. α-D-Man-(1→2)-α-D-Man-(1→2)-α-D-Man-(1→3)-[α-D-Man-(1→6)]-β-D-Man-(1→4)-β-D-GlcNAc-(1→4)-α-D-GlcNAc-diphosphodolichol + a dolichyl β-D-mannosyl phosphate => α-D-Man-(1→2)-α-D-Man-(1→2)-α-D-Man-(1→3)-[α-D-Man-(1→3)-α-D-Man-(1→6)]-β-D-Man-(1→4)-β-D-GlcNAc-(1→4)-α-D-GlcNAc-diphosphodolichol + a dolichyl phosphate + H+ (EC 2.4.1.258)
   enzyme: dolichyl-P-Man:Man5GlcNAc2-PP-dolichol alpha-1,3-mannosyltransferase, encoded by AL4G47330
   follows step 7
11. α-D-Man-(1→2)-α-D-Man-(1→2)-α-D-Man-(1→3)-[α-D-Man-(1→3)-α-D-Man-(1→6)]-β-D-Man-(1→4)-β-D-GlcNAc-(1→4)-α-D-GlcNAc-diphosphodolichol + a dolichyl β-D-mannosyl phosphate => α-D-Man-(1→2)-α-D-Man-(1→2)-α-D-Man-(1→3)-[α-D-Man-(1→2)-α-D-Man-(1→3)-α-D-Man-(1→6)]-β-D-Man-(1→4)-β-D-GlcNAc-(1→4)-α-D-GlcNAc-diphosphodolichol + a dolichyl phosphate + H+ (EC 2.4.1.259)
   enzyme: (mannosyl)6-(N-acetylglucosaminyl)2-diphosphodolichol:dolichyl beta-D-mannosyl phosphate mannosyl transferase, encoded by AL1G29070, AL6G25620
12. α-D-Man-(1→2)-α-D-Man-(1→2)-α-D-Man-(1→3)-[α-D-Man-(1→2)-α-D-Man-(1→3)-α-D-Man-(1→6)]-β-D-Man-(1→4)-β-D-GlcNAc-(1→4)-α-D-GlcNAc-diphosphodolichol + a dolichyl β-D-mannosyl phosphate => α-D-Man-a-(1→2)-α-D-Man-(1→2)-α-D-Man-(1→3)-[α-D-Man-(1→2)-α-D-Man-(1→3)-[α-D-Man-(1→6)]-α-D-Man-(1→6)]-β-D-Man-(1→4)-β-D-GlcNAc-(1→4)-α-D-GlcNAc-diphosphodolichol + a dolichyl phosphate + H+ (EC 2.4.1.260)
   enzyme: dolichyl-P-Man:Man7GlcNAc2-PP-dolichol alpha-1,6-mannosyltransferase, encoded by AL1G10080
13. α-D-Man-a-(1→2)-α-D-Man-(1→2)-α-D-Man-(1→3)-[α-D-Man-(1→2)-α-D-Man-(1→3)-[α-D-Man-(1→6)]-α-D-Man-(1→6)]-β-D-Man-(1→4)-β-D-GlcNAc-(1→4)-α-D-GlcNAc-diphosphodolichol + a dolichyl β-D-mannosyl phosphate => α-D-Man-(1→2)-α-D-Man-(1→2)-α-D-Man-(1→3)-[α-D-Man-(1→2)-α-D-Man-(1→3)-[α-D-Man-(1→2)-α-D-Man-(1→6)]-α-D-Man-(1→6)]-β-D-Man-(1→4)-β-D-GlcNAc-(1→4)-α-D-GlcNAc-diphosphodolichol + a dolichyl phosphate + H+ (EC 2.4.1.261)
   enzyme: (mannosyl)8-(N-acetylglucosaminyl)2-diphosphodolichol:dolichyl beta-D-mannosyl phosphate mannosyl transferase, encoded by AL1G29070, AL6G25620
14. a dolichyl phosphate + UDP-α-D-glucose => a dolichyl β-D-glucosyl phosphate + UDP (EC 2.4.1.117)
   enzyme: UDP-glucose:dolichyl-phosphate glucosyltransferase, encoded by AL4G37040
15. a dolichyl β-D-glucosyl phosphate [in] => a dolichyl β-D-glucosyl phosphate [out]
   no enzyme is linked to this step in the database
16. α-D-Man-(1→2)-α-D-Man-(1→2)-α-D-Man-(1→3)-[α-D-Man-(1→2)-α-D-Man-(1→3)-[α-D-Man-(1→2)-α-D-Man-(1→6)]-α-D-Man-(1→6)]-β-D-Man-(1→4)-β-D-GlcNAc-(1→4)-α-D-GlcNAc-diphosphodolichol + a dolichyl β-D-glucosyl phosphate => α-D-Glc-(1→3)-α-D-Man-(1→2)-α-D-Man-(1→2)-α-D-Man-(1→3)-[α-D-Man-(1→2)-α-D-Man-(1→3)-[α-D-Man-(1→2)-α-D-Man-(1→6)]-α-D-Man-(1→6)]-β-D-Man-(1→4)-β-D-GlcNAc-(1→4)-α-D-GlcNAc-diphosphodolichol + a dolichyl phosphate + H+ (EC 2.4.1.267)
   enzyme: (mannosyl)9-(N-acetylglucosaminyl)2-diphosphodolichol glucosyltransferase, encoded by AL7G52120
   follows step 13
17. α-D-Glc-(1→3)-α-D-Man-(1→2)-α-D-Man-(1→2)-α-D-Man-(1→3)-[α-D-Man-(1→2)-α-D-Man-(1→3)-[α-D-Man-(1→2)-α-D-Man-(1→6)]-α-D-Man-(1→6)]-β-D-Man-(1→4)-β-D-GlcNAc-(1→4)-α-D-GlcNAc-diphosphodolichol + a dolichyl β-D-glucosyl phosphate => α-D-Glc-(1→3)-α-D-Glc-(1→3)-α-D-Man-(1→2)-α-D-Man-(1→2)-α-D-Man-(1→3)-[α-D-Man-(1→2)-α-D-Man-(1→3)-[α-D-Man-(1→2)-α-D-Man-(1→6)]-α-D-Man-(1→6)]-β-D-Man-(1→4)-β-D-GlcNAc-(1→4)-α-D-GlcNAc-diphosphodolichol + a dolichyl phosphate + H+ (EC 2.4.1.265)
   no enzyme is linked to this step in the database
18. α-D-Glc-(1→3)-α-D-Glc-(1→3)-α-D-Man-(1→2)-α-D-Man-(1→2)-α-D-Man-(1→3)-[α-D-Man-(1→2)-α-D-Man-(1→3)-[α-D-Man-(1→2)-α-D-Man-(1→6)]-α-D-Man-(1→6)]-β-D-Man-(1→4)-β-D-GlcNAc-(1→4)-α-D-GlcNAc-diphosphodolichol + a dolichyl β-D-glucosyl phosphate => α-D-Glc-(1→2)-α-D-Glc-(1→3)-α-D-Glc-(1→3)-α-D-Man-(1→2)-α-D-Man-(1→2)-α-D-Man-(1→3)-[α-D-Man-(1→2)-α-D-Man-(1→3)-[α-D-Man-(1→2)-α-D-Man-(1→6)]-α-D-Man-(1→6)]-β-D-Man-(1→4)-β-D-GlcNAc-(1→4)-α-D-GlcNAc-diphosphodolichol + a dolichyl phosphate + H+ (EC 2.4.1.256)
   enzyme: dolichyl-P-Glc:Glc2Man9GlcNAc2-PP-dolichol alpha-1,2-glucosyltransferase, encoded by AL6G11640
19. α-D-Glc-(1→2)-α-D-Glc-(1→3)-α-D-Glc-(1→3)-α-D-Man-(1→2)-α-D-Man-(1→2)-α-D-Man-(1→3)-[α-D-Man-(1→2)-α-D-Man-(1→3)-[α-D-Man-(1→2)-α-D-Man-(1→6)]-α-D-Man-(1→6)]-β-D-Man-(1→4)-β-D-GlcNAc-(1→4)-α-D-GlcNAc-diphosphodolichol + a [protein]-L-asparagine => a dolichyl diphosphate + Glc3Man9(GlcNAc)2-[protein] [in] + H+ [in] (EC 2.4.99.18)
   no enzyme is linked to this step in the database

Genes (19): AL7G38020, AL6G51100, AL6G51070, AL1G28740, AL1G32430, AL2G39200, AL1G29100, AL6G16370, AL3G43650, AL4G37920, AL1G26890, AL108U10020, AL4G47330, AL1G29070, AL6G25620, AL1G10080, AL4G37040, AL7G52120, AL6G11640

This is the pathway protein N-glycosylation initial phase (eukaryotic)

Identifier: MANNOSYL-CHITO-DOLICHOL-BIOSYNTHESIS
Synonyms: mannosyl-chito-dolichol biosynthesis; eukaryotic N-linked glycosylation initial steps; dolichyl-diphosphooligosaccharide biosynthesis and attachment
Pathway class: Oligosaccharide Biosynthesis; Protein Glycosylation
Linked pathways: Glc3Man9(GlcNAc)2-[protein] -> protein N-glycosylation (yeast) processing in the ER; UDP-α-D-glucose -> UDP-α-D-glucose biosynthesis I; GDP-α-D-mannose -> GDP-mannose biosynthesis; a dolichyl phosphate -> dolichol and dolichyl phosphate biosynthesis
Evidence in the reference record: experimental
References: PMID 11278778, 10336995, 9878760, 16100113, 15615718, 8472892, 3896128

Summary (from the reference record of this pathway):
General Information: Eukaryotes synthesize asparagine-linked glycans using the lipid-linked precursor, dolichyl-diphosphooligosaccharide. Animals, plants, most fungi, Dictyostelium discoideum (slime mold), and Euglena gracilis use this tetradecasaccharide (14-sugar) precursor, although other protists glycosylate the precursor differently [PMID 15665075, 6088086]. The pathway for N-glycosylation is highly conserved. There is sequence similarity between some of the eukaryotic glycosyltransferases and bacterial transferases involved in murein and lipopolysaccharide biosynthesis. In addition, an N-linked protein glycosylation pathway similar to eukaryotes is found in the archaea (reviewed in [PMID 9878760]). The biosynthetic pathway for this lipid-linked precursor begins with the phosphorylation of dolichol, followed by stepwise addition of sugar residues to form the product dolichyl-diphosphooligosaccharide. This pathway is of particular interest in humans, because defects in the glycosyltransferases involved lead to congenital disorders of glycosylation. The genetic analysis of this pathway in a model organism, the budding yeast Saccharomyces cerevisiae, has helped to elucidate the molecular basis of these disorders (reviewed in [PMID 11306275]). Note that in plants, little information is known concerning the biosynthesis of dolichols [PMID 15336563]. Dolichyl phosphate is the essential carrier lipid for glycosyl residues. Each of the glycosyl residues is added by a specific glycosyltransferase, although not all have been defined [PMID 10517826]. Reactions in this pathway without defined or putative enzymes are indicated as hypothetical. The substrate specificity of these enzymes results in a highly ordered assembly of glycosyl residues [PMID 10336995]. Very little information regarding this pathway is available for the species Arabidopsis thaliana.
